Autophagy - yeast - Drepanopeziza brunnea
KEGG pathway mbe04138
Organism: Drepanopeziza brunnea (Eukaryotes > Fungi > Ascomycetes > Leotiomycetes)
Projected from a reference pathway through KEGG orthologs, so not all of it need apply to this organism.
Class: Cellular Processes > Transport and catabolism

Autophagy is a non-selective and bulk intracellular degradation system of eukaryotic cells and is highly conserved from yeast to human. In this process, the double-membrane vesicle, known as autophagosome, is formed and sequesters organelles or portions of cytosol. The autophagosome is subsequently fused with the vacuole for breakdown by resident hydrolases, and the resulting metabolites are delivered for reuse. In yeast, nutrient withdrawal is the primary stimulus that induces autophagy. Autophagy plays a central role in normal development and cell homeostasis of yeast.

Interactions and regulation (reference wiring, genes placed by orthology):
  Key: -> activation, -| inhibition, => induced expression, =| repressed expression, --- binding, -+- dissociation, ..> indirect effect, -/- lost interaction, ... state change.
  MBM_08084 [KRAS]/MBM_04305 [KRAS] -> MBM_00355 [PKA]/MBM_07529 [PKA]
  MBM_00355 [PKA]/MBM_07529 [PKA] -| MBM_07709 [ULK2]; MBM_06377 [ATG13] (phosphorylation, indirect effect)
  MBM_06377 [ATG13] -> MBM_03027 [ATG9]; MBM_07709 [ULK2]; MBM_00420 [ATG17]
  MBM_07709 [ULK2] -> MBM_03027 [ATG9]; MBM_09979 [ATG2] (phosphorylation)
  MBM_09979 [ATG2] -> MBM_03027 [ATG9]; MBM_09583 [WIPI1_2]
  MBM_03027 [ATG9] --- MBM_02769 [ATG27]; MBM_05759 [ATG11]
  MBM_03027 [ATG9] -> MBM_09583 [WIPI1_2]
  MBM_00420 [ATG17] -> MBM_03027 [ATG9]
  MBM_09848 [RAPTOR] --- MBM_05946 [MTOR]
  MBM_04949 [MLST8] --- MBM_05946 [MTOR]
  the complex of MBM_07709 [ULK2] + MBM_04651 [SNF1] + MBM_04998 [SAK1] -> MBM_04651 [SNF1] (phosphorylation)
  MBM_04651 [SNF1] -> MBM_07709 [ULK2] (indirect effect)
  MBM_06535 [ACTR2] group (MBM_06535 [ACTR2], MBM_05207 [ACTR3], MBM_04130 [ARPC5], MBM_09627 [ARPC4], MBM_05464 [ARPC3], MBM_06129 [ARPC1A_B], MBM_01424 [ARPC2]) -> MBM_05759 [ATG11]
  MBM_02845 [SPT]/MBM_07421 [SPT] -| the complex of MBM_09848 [RAPTOR] + MBM_05946 [MTOR] + MBM_04949 [MLST8]
  the complex of MBM_09848 [RAPTOR] + MBM_05946 [MTOR] + MBM_04949 [MLST8] -> MBM_09495 [SCH9] (phosphorylation)
  the complex of MBM_09848 [RAPTOR] + MBM_05946 [MTOR] + MBM_04949 [MLST8] -| MBM_06377 [ATG13] (phosphorylation)
  MBM_09495 [SCH9] -| MBM_07936 [MAPK7]; MBM_00156 [RIM15]
  MBM_07936 [MAPK7] -| MBM_00355 [PKA]/MBM_07529 [PKA] (phosphorylation)
  the complex of MBM_08206 [EIF2AK4] + MBM_00615 [EIF2S1] + MBM_09848 [RAPTOR] + MBM_05946 [MTOR] + MBM_04949 [MLST8] -| MBM_08206 [EIF2AK4] (phosphorylation)
  MBM_08206 [EIF2AK4] -> MBM_00615 [EIF2S1] (phosphorylation)
  the complex of MBM_04323 [IGBP1] + MBM_09848 [RAPTOR] + MBM_05946 [MTOR] + MBM_04949 [MLST8] + MBM_01984 [PPP2C] -> MBM_04323 [IGBP1] (phosphorylation)
  MBM_04323 [IGBP1] -> MBM_01984 [PPP2C]
  MBM_01984 [PPP2C] -| MBM_07709 [ULK2] (dephosphorylation, indirect effect)
  MBM_00274 [TIPRL] -| MBM_04323 [IGBP1]
  MBM_03847 [BECN] --- MBM_07534 [PIK3C3]
  MBM_07534 [PIK3C3] -> 1-Phosphatidyl-D-myo-inositol (phosphorylation)
  MBM_03256 [IPMK] -| 1-Phosphatidyl-1D-myo-inositol 3-phosphate (indirect effect)
  1-Phosphatidyl-1D-myo-inositol 3-phosphate -> MBM_09583 [WIPI1_2]
  MBM_00840 [PIK3R4] -> MBM_07534 [PIK3C3]
  MBM_02151 [MTMR6_7_8] -> 1-Phosphatidyl-1D-myo-inositol 3-phosphate (dephosphorylation)
  MBM_06401 [IP6K] -| 1-Phosphatidyl-1D-myo-inositol 3-phosphate (indirect effect)
  MBM_06131 [ATG10L] -> MBM_06435 [ATG12]
  MBM_05011 [ATG5] --- MBM_06435 [ATG12]
  the complex of MBM_06435 [ATG12] + MBM_05011 [ATG5] -> MBM_02287 [GABARAP] (indirect effect)
  the complex of MBM_06435 [ATG12] + MBM_05011 [ATG5] -> MBM_07537 [ATG3]
  MBM_07537 [ATG3] -> MBM_02287 [GABARAP]
  MBM_06881 [ATG4] -> MBM_02287 [GABARAP]
  MBM_06881 [ATG4] -| the complex of Phosphatidylethanolamine + MBM_02287 [GABARAP]

Genes:
  MBM_08084: ras-2 protein [K07827]
  MBM_04305: hypothetical protein [K07827]
  MBM_00355: catalytic subunit of the PKA [K04345; EC 2.7.11.11]
  MBM_07529: cAMP-dependent protein kinase A [K04345; EC 2.7.11.11]
  MBM_04998: serine/threonine-protein kinase [K21157; EC 2.7.11.1]
  MBM_04651: serine threonine protein kinase [K12761; EC 2.7.11.1]
  MBM_07709: hypothetical protein [K08269; EC 2.7.11.1]
  MBM_06377: autophagy protein Atg13 [K08331]
  MBM_00420: kinase activator [K08329]
  MBM_03027: putative Autophagy-related protein 9 [K17907]
  MBM_09979: ATG C terminal domain-containing protein [K17906]
  MBM_09583: protein-vacuolar targeting protein Atg18 [K17908]
  MBM_02769: autophagy protein Atg27 [K21141]
  MBM_05759: Autophagy-related protein 11 [K08330]
  MBM_06535: actin-like protein 2 [K17260]
  MBM_05207: actin-related protein 3 [K18584]
  MBM_06129: actin related protein 2/3 complex subunit [K05757]
  MBM_01424: ARP2/3 complex 34 kDa subunit [K05758]
  MBM_05464: ARP2/3 complex 21 kDa subunit [K05756]
  MBM_09627: ARP2/3 complex 20 kDa subunit [K05755]
  MBM_04130: ARP2/3 complex 16 kDa subunit [K05754]
  MBM_09495: cAMP-dependent protein kinase catalytic subunit [K19800; EC 2.7.11.1]
  MBM_07936: TmkB [K04464; EC 2.7.11.24]
  MBM_02845: serine palmitoyltransferase 2 [K00654; EC 2.3.1.50]
  MBM_07421: aminotransferase class I and II [K00654; EC 2.3.1.50]
  MBM_09848: WD repeat domain-containing protein mip1 [K07204]
  MBM_05946: FAT domain-containing protein [K07203; EC 2.7.11.1]
  MBM_04949: WD-repeat protein pop3 [K08266]
  MBM_04323: type 2A phosphatase-associated protein 42 [K17606]
  MBM_01984: serine/threonine-protein phosphatase pp2a catalytic subunit [K04382; EC 3.1.3.16]
  MBM_00274: type 2A phosphatase activator TIP41 [K17607]
  MBM_00156: serine/threonine-protein kinase [K12767; EC 2.7.11.36]
  MBM_08206: protein kinase [K16196; EC 2.7.11.1]
  MBM_00615: eukaryotic translation initiation factor 2 alpha subunit [K03237]
  MBM_01539: negative regulator of the PHO system [K06655; EC 2.7.11.22]
  MBM_07333: cyclin [K21197]
  MBM_02287: putative Autophagy-related protein 8 [K08341]
  MBM_03847: autophagy protein Apg6 [K08334]
  MBM_00840: phosphoinositide 3-kinase regulatory subunit 4 [K08333; EC 2.7.11.1]
  MBM_07534: phosphatidylinositol 3 [K00914; EC 2.7.1.137]
  MBM_03256: inositol polyphosphate kinase [K00915; EC 2.7.1.140, 2.7.1.151]
  MBM_06401: inositol polyphosphate kinase [K07756; EC 2.7.4.21]
  MBM_02151: protein phosphatase [K18083; EC 3.1.3.64, 3.1.3.95]
  MBM_06435: ubiquitin-like autophagy protein Apg12 [K08336]
  MBM_06131: Autophagy-related protein 10 [K17888]
  MBM_05011: ATG5 protein [K08339]
  MBM_07537: autophagocytosis protein [K08343]
  MBM_06881: putative cysteine protease atg4 [K08342; EC 3.4.22.-]
  MBM_09451: PX domain-containing protein [K08502]
  MBM_06519: vesicle transport V-SNARE protein [K08493]
  MBM_00560: synaptobrevin [K08516]
  MBM_07741: vesicular-fusion protein SEC18 [K06027; EC 3.6.4.6]
  MBM_09010: vesicular-fusion protein sec17 [K15296]
  MBM_01081: ras-related protein-like protein [K07897; EC 3.6.5.2]
  MBM_02461: Vacuolar fusion protein mon-1 [K20195]
  MBM_09605: vacuolar membrane protein [K20179]
  MBM_02814: vacuolar protein sorting [K20180]
  MBM_07087: Pep3/Vps18/deep orange family protein [K20181]
  MBM_02432: Sec1 family protein [K20182]
  MBM_00223: hypothetical protein [K20177]
  MBM_03452: vacuolar assembly/sorting protein VPS8 [K20178]
  MBM_08973: vacuolar sorting protein 39 domain 1 [K20183]
  MBM_04044: WD domain-containing protein [K20184]
  MBM_08220: vacuolar protein sorting-associated protein 45 [K12479]
  MBM_06769: aspartic endopeptidase Pep2 [K01381; EC 3.4.23.25]
  MBM_07519: serine protease 2 [K01336; EC 3.4.21.48, 3.4.21.-]
  MBM_03464: cuticle-degrading serine protease [K01336; EC 3.4.21.48, 3.4.21.-]
  MBM_08196: autophagy related lipase [K17900; EC 3.1.1.3]
  MBM_01620: putative Autophagy-related protein 22-2 [K06902]
  MBM_09892: putative Autophagy-related protein 22 [K06902]
  MBM_07250: putative amino acid transporter [K14209]
  MBM_07774: transmembrane amino acid transporter [K14209]

Compounds on the reference map, across all species:
Phosphatidylethanolamine; 1-Phosphatidyl-D-myo-inositol; 1-Phosphatidyl-1D-myo-inositol 3-phosphate
